# Cell cycle organisation > cell cycle control > regulation > MuvB/DREAM regulatory complexes > E2F-DP dimer

Organism: Setaria italica
Source: MapMan bin assignment (PLAZA 5.0)

Cell cycle organisation > cell cycle control > regulation > MuvB/DREAM regulatory complexes > E2F-DP dimer > component E2F (4):
Seita.7G296800 Seita.1G183900 Seita.7G011900 Seita.7G093800

Cell cycle organisation > cell cycle control > regulation > MuvB/DREAM regulatory complexes > E2F-DP dimer > component DPa/b (3):
Seita.5G270300 Seita.9G537400 Seita.9G240800

Identifier: 13.1.2.1.4
Parent bin: Cell cycle organisation > cell cycle control > regulation > MuvB/DREAM regulatory complexes
Child terms with annotated genes: Cell cycle organisation > cell cycle control > regulation > MuvB/DREAM regulatory complexes > E2F-DP dimer > component E2F (4); Cell cycle organisation > cell cycle control > regulation > MuvB/DREAM regulatory complexes > E2F-DP dimer > component DPa/b (3)
